Path2Models BMID000000140961: Lipoic acid metabolism
Organism: Burkholderia multivorans (strain ATCC 17616 / 249)
4 reactions and 3 genes.
The model assigns no subsystems; reactions are grouped by the KEGG pathway of their KEGG reaction, so a group may be only a fragment of its pathway. Arrows are two-way because the pipeline did not curate directions.

1. protein N6-(octanoyl)lysine:sulfur sulfurtransferase (MNXR60506_i), EC 2.8.1.8
   2 5'-deoxyadenosine + 2 L-methionine zwitterion + a [lipoyl-carrier protein] N6-lipoyl-L-lysine ⇌ 2 S-adenosyl-L-methionine + Protein N6-(octanoyl)lysine + 2 a sulfur acceptor  (intracellular)
   Genes: Bmul_0417 or Bmul_1437

2. octanoyl-[acp]:protein N6-octanoyltransferase (MNXR48828_i), EC 2.3.1.181
   apoprotein + octanoyl-[acyl-carrier protein] ⇌ Protein N6-(octanoyl)lysine + holo-[acyl-carrier protein]  (intracellular)
   Genes: Bmul_0416

3. lipoyl-[acp]:protein N6-lipoyltransferase (MNXR60508_i), EC 2.3.1.181
   holo-[acyl-carrier protein] + a [lipoyl-carrier protein] N6-lipoyl-L-lysine ⇌ Lipoyl-[acp] + apoprotein  (intracellular)
   Genes: Bmul_0416

4. octanoyl-[acp]:sulfur sulfurtransferase (MNXR60507_i), EC 2.8.1.8
   2 5'-deoxyadenosine + 2 L-methionine zwitterion + Lipoyl-[acp] ⇌ 2 S-adenosyl-L-methionine + 2 a sulfur acceptor + octanoyl-[acyl-carrier protein]  (intracellular)
   Genes: Bmul_0417 or Bmul_1437